RNA biosynthesis > DNA-dependent RNA polymerase (Pol) complexes > Pol IV catalytic components
Brassica oleracea, MapMan bin assignment (PLAZA 5.0)

Identifier: 15.1.4
Parent bin: RNA biosynthesis > DNA-dependent RNA polymerase (Pol) complexes
Child terms with annotated genes: RNA biosynthesis > DNA-dependent RNA polymerase (Pol) complexes > Pol IV catalytic components > subunit 1 (2); RNA biosynthesis > DNA-dependent RNA polymerase (Pol) complexes > Pol IV catalytic components > subunit 2 (1)

RNA biosynthesis > DNA-dependent RNA polymerase (Pol) complexes > Pol IV catalytic components > subunit 1 (2):
- BolC9t54499H
- BolC4t24462H

RNA biosynthesis > DNA-dependent RNA polymerase (Pol) complexes > Pol IV catalytic components > subunit 2 (1):
BolC5t33520H
